Organism: Allolucifera butyrica. Proteins placed by automatic annotation (unreviewed entries).

Member: galactokinase (EC 2.7.1.6). Genes: galK (LUCI_5149, A0A498RED5)
  alpha-D-galactose + ATP = alpha-D-galactose 1-phosphate + ADP + H(+) [RHEA:13553]
Member: UDP-glucose--hexose-1-phosphate uridylyltransferase (EC 2.7.7.12). Genes: galT (LUCI_5151, A0A498RIC6)
  alpha-D-galactose 1-phosphate + UDP-alpha-D-glucose = alpha-D-glucose 1-phosphate + UDP-alpha-D-galactose [RHEA:13989]
Member: UDP-glucose 4-epimerase (EC 5.1.3.2). Genes: LUCI_5150 (A0A498RIH5)
  UDP-alpha-D-glucose = UDP-alpha-D-galactose [RHEA:22168]

Pathway: galactose metabolism (carbohydrate metabolism) in Allolucifera butyrica.
